EMBL GEMs Marinobacter subterrani JG233: 4 hydroxyphenylacetate catabolism
Organism: Marinobacter subterrani JG233
6 reactions and 1 gene.
The model file names no subsystems; reactions are grouped by the subsystem or pathway that their identifiers have in BiGG, VMH, KEGG or MetaCyc, so a group may be only a fragment of its pathway.

1. 4 hydroxyphenylacetate 3 monooxygenase nadh, EC 1.14.14.9
   H+ + NADH + O2 + 4-Hydroxyphenylacetate -> H2O + NAD+ + 3-4-Dihydroxyphenylacetate  (cytosol)

2. 3 4 dihydroxyphenylacetate 2 3 dioxygenase, EC 1.13.11.15
   O2 + 3-4-Dihydroxyphenylacetate -> H+ + 2-Hydroxy-5-carboxymethylmuconate-Semialdehyde  (cytosol)

3. 4 carboxy 2 hydroxymuconate 6 semialdehyde dehydrogenase, EC 1.2.1.60
   H2O + NAD+ + 2-Hydroxy-5-carboxymethylmuconate-Semialdehyde -> 2 H+ + NADH + 5-Carboxymethyl-2-hydroxymuconate  (cytosol)

4. 5 carboxy 2 oxohept 3 enedioate decarboxylation
   H+ + 5-Carboxy-2-oxohept-3-enedioate -> CO2 + 2-Hydroxyhepta-2-4-dienedioate  (cytosol)
   Genes: WP_048495824.1

5. 2hh24dd hydratase
   H2O + 2-Hydroxyhepta-2-4-dienedioate -> 4-Hydroxy-2-ketopimelate  (cytosol)

6. 4h2kpi Lyase, EC 4.1.2.52
   4-Hydroxy-2-ketopimelate -> Pyruvate + Succinic semialdehyde  (cytosol)